Organism: Allomyces macrogynus ATCC 38327. Proteins placed by automatic annotation (unreviewed entries).

Sub-pathway: N-acetyl-alpha-D-glucosamine 1-phosphate from alpha-D-glucosamine 6-phosphate (route I)
Step 1 of 2: glucosamine-phosphate N-acetyltransferase (EC 2.3.1.4). Genes: AMAG_04775 (A0A0L0S667), AMAG_03455 (A0A0L0S9P6), AMAG_06970 (A0A0L0SFE2), AMAG_08558 (A0A0L0SQI8), AMAG_13263 (A0A0L0T0J0), AMAG_16877 (A0A0L0TCF8)
  D-glucosamine 6-phosphate + acetyl-CoA = N-acetyl-D-glucosamine 6-phosphate + CoA + H(+) [RHEA:10292]
Step 2 of 2: phosphoacetylglucosamine mutase (EC 5.4.2.3). Genes: AMAG_00956 (A0A0L0RY62), AMAG_02467 (A0A0L0S2U0)
  N-acetyl-alpha-D-glucosamine 1-phosphate = N-acetyl-D-glucosamine 6-phosphate [RHEA:23804]

Sub-pathway: alpha-D-glucosamine 6-phosphate from D-fructose 6-phosphate
Step 1 of 1: glutamine--fructose-6-phosphate transaminase (isomerizing) (EC 2.6.1.16). Genes: AMAG_01104 (A0A0L0RYF4), AMAG_03158 (A0A0L0S4Q9), AMAG_04626 (A0A0L0S5F9), AMAG_05286 (A0A0L0SBH2), AMAG_10427 (A0A0L0SUJ0), AMAG_20757 (A0A0L0TFN2)
  D-fructose 6-phosphate + L-glutamine = D-glucosamine 6-phosphate + L-glutamate [RHEA:13237]

Not placed at a step:
Other members. Genes: AMAG_16072 (A0A0L0TAC1)

Pathway: UDP-N-acetyl-alpha-D-glucosamine biosynthesis (nucleotide-sugar biosynthesis) in Allomyces macrogynus ATCC 38327.
